MapMan bin: Cell cycle organisation > mitosis and meiosis > sister chromatid separation > cohesin dissociation
Species: Lolium perenne
Database: MapMan bin assignment (PLAZA 5.0)
Identifier: 13.3.4.4
Parent bin: Cell cycle organisation > mitosis and meiosis > sister chromatid separation
Child terms with annotated genes: Cell cycle organisation > mitosis and meiosis > sister chromatid separation > cohesin dissociation > centromeric cohesion protection factor (SGO) (1); Cell cycle organisation > mitosis and meiosis > sister chromatid separation > cohesin dissociation > separase (ESP1) (3)

Cell cycle organisation > mitosis and meiosis > sister chromatid separation > cohesin dissociation > centromeric cohesion protection factor (SGO) (1):
V3.Lp_chr1_0G8032

Cell cycle organisation > mitosis and meiosis > sister chromatid separation > cohesin dissociation > separase (ESP1) (3):
V3.Lp_chr1_0G13718, V3.Lp_chr1_0G9280, V3.Lp_chr6_0G17098
